L-lysine biosynthesis via DAP pathway in Alteromonas profundi

Class: Amino-acid biosynthesis. Proteins placed by automatic annotation (unreviewed entries).

Sub-pathway: (S)-tetrahydrodipicolinate from L-aspartate
Step 1 of 4: aspartate kinase (EC 2.7.2.4). Genes: lysC (GTH32_00045, A0A7X5LHQ5)
  L-aspartate + ATP = 4-phospho-L-aspartate + ADP [RHEA:23776]
Step 1 of 4: aspartate kinase (EC 2.7.2.4); homoserine dehydrogenase (EC 1.1.1.3). Genes: thrA (GTH32_03390, A0A7X5LIZ6)
  L-aspartate + ATP = 4-phospho-L-aspartate + ADP [RHEA:23776]
  L-homoserine + NADP(+) = L-aspartate 4-semialdehyde + NADPH + H(+) [RHEA:15761]
  L-homoserine + NAD(+) = L-aspartate 4-semialdehyde + NADH + H(+) [RHEA:15757]
Step 2 of 4: aspartate-semialdehyde dehydrogenase (EC 1.2.1.11). Genes: asd (GTH32_06820, A0A7X5LKB6), asd (GTH32_12080, A0A7X5LNJ9)
  L-aspartate 4-semialdehyde + phosphate + NADP(+) = 4-phospho-L-aspartate + NADPH + H(+) [RHEA:24284]
Step 3 of 4: 4-hydroxy-tetrahydrodipicolinate synthase (EC 4.3.3.7). Genes: dapA (GTH32_17230, A0A7X5RMB9)
  L-aspartate 4-semialdehyde + pyruvate = (2S,4S)-4-hydroxy-2,3,4,5-tetrahydrodipicolinate + H2O + H(+) [RHEA:34171]
Step 4 of 4: 4-hydroxy-tetrahydrodipicolinate reductase (EC 1.17.1.8). Genes: dapB (GTH32_07335, A0A7X5RKL7)
  (S)-2,3,4,5-tetrahydrodipicolinate + NADP(+) + H2O = (2S,4S)-4-hydroxy-2,3,4,5-tetrahydrodipicolinate + NADPH + H(+) [RHEA:35331]
  (S)-2,3,4,5-tetrahydrodipicolinate + NAD(+) + H2O = (2S,4S)-4-hydroxy-2,3,4,5-tetrahydrodipicolinate + NADH + H(+) [RHEA:35323]

Sub-pathway: LL-2,6-diaminopimelate from (S)-tetrahydrodipicolinate (succinylase route)
Step 1 of 3: 2,3,4,5-tetrahydropyridine-2,6-dicarboxylate N-succinyltransferase (EC 2.3.1.117). Genes: dapD (GTH32_01145, A0A7X5LJC7)
  (S)-2,3,4,5-tetrahydrodipicolinate + succinyl-CoA + H2O = (S)-2-succinylamino-6-oxoheptanedioate + CoA [RHEA:17325]
Step 3 of 3: succinyl-diaminopimelate desuccinylase (EC 3.5.1.18). Genes: dapE (GTH32_17715, A0A7X5LP87)
  N-succinyl-(2S,6S)-2,6-diaminopimelate + H2O = (2S,6S)-2,6-diaminopimelate + succinate [RHEA:22608]

Sub-pathway: DL-2,6-diaminopimelate from LL-2,6-diaminopimelate
Step 1 of 1: diaminopimelate epimerase (EC 5.1.1.7). Genes: dapF (GTH32_04175, A0A7X5RJZ8)
  (2S,6S)-2,6-diaminopimelate = meso-2,6-diaminopimelate [RHEA:15393]

Sub-pathway: L-lysine from DL-2,6-diaminopimelate
Step 1 of 1: diaminopimelate decarboxylase (EC 4.1.1.20). Genes: lysA (GTH32_04170, A0A7X5RK62)
  meso-2,6-diaminopimelate + H(+) = L-lysine + CO2 [RHEA:15101]
